# protein > synthesis > ribosomal protein > eukaryotic > 60S subunit > L13A

Organism: Physcomitrium patens
Source: MapMan bin assignment (MapMan 3, cosmoss V1.6)

Genes assigned to this bin (5):
Pp1s165_40V6.1, Pp1s174_48V6.1, Pp1s63_162V6.1, Pp1s75_223V6.1, Pp1s80_110V6.1

Identifier: 29.2.1.2.2.513
Parent bin: protein > synthesis > ribosomal protein > eukaryotic > 60S subunit
